Menaquinone biosynthesis in Peptidiphaga gingivicola

Class: Quinol/quinone metabolism. Proteins placed by automatic annotation (unreviewed entries).

Sub-pathway: menaquinol from 1,4-dihydroxy-2-naphthoate
Step 1 of 2: 1,4-dihydroxy-2-naphthoate polyprenyltransferase (EC 2.5.1.74). Genes: menA (A4H34_00115, A0A179B1R2)
  an all-trans-polyprenyl diphosphate + 1,4-dihydroxy-2-naphthoate + H(+) = a 2-demethylmenaquinol + CO2 + diphosphate [RHEA:26478]
Step 2 of 2: demethylmenaquinone methyltransferase (EC 2.1.1.163). Genes: menG (A4H34_00100, A0A179B5P3)
  a 2-demethylmenaquinol + S-adenosyl-L-methionine = a menaquinol + S-adenosyl-L-homocysteine + H(+) [RHEA:42640]

Not placed at a step:
Member: 1,4-dihydroxy-2-naphthoyl-CoA synthase (EC 4.1.3.36). Genes: menB (A4H34_00105, A0A179B3Q6)
  2-succinylbenzoyl-CoA + H(+) = 1,4-dihydroxy-2-naphthoyl-CoA + H2O [RHEA:26562]
